L-isoleucine biosynthesis in Quadrisphaera granulorum

Class: Amino-acid biosynthesis. Proteins placed by automatic annotation (unreviewed entries).

Sub-pathway: 2-oxobutanoate from pyruvate
Step 1 of 3: (R)-citramalate synthase (EC 2.3.3.21). Genes: BXY45_101317 (A0A316AFF8)
  pyruvate + acetyl-CoA + H2O = (3R)-citramalate + CoA + H(+) [RHEA:19045]

Sub-pathway: L-isoleucine from 2-oxobutanoate
Step 1 of 4: acetolactate synthase (EC 2.2.1.6). Genes: BXY45_101302 (A0A316AEW3), BXY45_101303 (A0A316B1C1)
  2 pyruvate + H(+) = (2S)-2-acetolactate + CO2 [RHEA:25249]
Step 2 of 4: ketol-acid reductoisomerase (NADP(+)) (EC 1.1.1.86); ketol-acid reductoisomerase [NAD(P)(+)] (EC 1.1.1.383). Genes: ilvC (BXY45_101304, A0A316AGD6)
  (2R)-2,3-dihydroxy-3-methylbutanoate + NADP(+) = (2S)-2-acetolactate + NADPH + H(+) [RHEA:22068]
  (2R,3R)-2,3-dihydroxy-3-methylpentanoate + NADP(+) = (S)-2-ethyl-2-hydroxy-3-oxobutanoate + NADPH + H(+) [RHEA:13493]
Step 3 of 4: dihydroxy-acid dehydratase (EC 4.2.1.9). Genes: ilvD (BXY45_101301, A0A316AEW0)
  (2R)-2,3-dihydroxy-3-methylbutanoate = 3-methyl-2-oxobutanoate + H2O [RHEA:24809]
  (2R,3R)-2,3-dihydroxy-3-methylpentanoate = (S)-3-methyl-2-oxopentanoate + H2O [RHEA:27694]
Step 4 of 4: branched-chain-amino-acid transaminase (EC 2.6.1.42). Genes: BXY45_101316 (A0A316AHC6)
  L-leucine + 2-oxoglutarate = 4-methyl-2-oxopentanoate + L-glutamate [RHEA:18321]
  L-valine + 2-oxoglutarate = 3-methyl-2-oxobutanoate + L-glutamate [RHEA:24813]
  L-isoleucine + 2-oxoglutarate = (S)-3-methyl-2-oxopentanoate + L-glutamate [RHEA:24801]
